Organism: Homo sapiens

Components:
SNAPC4 (snRNA-activating protein complex subunit 4, UniProt Q5SXM2)
ZNF318 (Zinc finger protein 318, UniProt Q5VUA4)
NCAPH2 (Condensin-2 complex subunit H2, UniProt Q6IBW4)
DUS3L (tRNA-dihydrouridine(47) synthase [NAD(P)(+)]-like, UniProt Q96G46)
SAMD11 (Sterile alpha motif domain-containing protein 11, UniProt Q96NU1)
CEP164 (Centrosomal protein of 164 kDa, UniProt Q9UPV0)

hu.MAP: huMAP3_14935.1
Evidence: machine learning method evidence used in automatic assertion (ECO:0008004)

Complex: Predicted complex CEP164-DUS3L-NCAPH2-SAMD11 and others
Complex Portal accession: CPX-24677